Pentose phosphate pathway - Pantoea eucalypti
KEGG pathway pey00030
Organism: Pantoea eucalypti (Prokaryotes > Bacteria > Enterobacteria > Pantoea)
Derived from the reference map by orthology, which does not show that the pathway is active here.
Class: Metabolism > Carbohydrate metabolism

Pentose phosphate pathway (Pentose phosphate cycle) (module M00004, complete in this genome):
1. beta-D-Glucose 6-phosphate => D-Glucono-1,5-lactone 6-phosphate. beta-D-Glucose 6-phosphate + NADP+ <=> D-Glucono-1,5-lactone 6-phosphate + NADPH + H+ (R02736, EC 1.1.1.363, 1.1.1.49). Catalysed by glucose-6-phosphate 1-dehydrogenase: zwf (EE896_08200). Alternatively: beta-D-Glucose 6-phosphate + NAD+ <=> D-Glucono-1,5-lactone 6-phosphate + NADH + H+ (R10907, EC 1.1.1.363). Catalysed by glucose-6-phosphate 1-dehydrogenase: zwf.
2. D-Glucono-1,5-lactone 6-phosphate => 6-Phospho-D-gluconate. D-Glucono-1,5-lactone 6-phosphate + H2O <=> 6-Phospho-D-gluconate (R02035, EC 3.1.1.31). Catalysed by 6-phosphogluconolactonase: EE896_07575, EE896_13605.
3. 6-Phospho-D-gluconate => D-Ribulose 5-phosphate. 6-Phospho-D-gluconate + NADP+ <=> D-Ribulose 5-phosphate + CO2 + NADPH + H+ (R01528, EC 1.1.1.44). Catalysed by 6-phosphogluconate dehydrogenase: gndA (EE896_06865). Alternatively: 6-Phospho-D-gluconate + NAD+ <=> D-Ribulose 5-phosphate + CO2 + NADH + H+ (R10221, EC 1.1.1.343). Catalysed by 6-phosphogluconate dehydrogenase: gndA.
4. D-Ribulose 5-phosphate <=> D-Xylulose 5-phosphate (R01529, EC 5.1.3.1). Catalysed by ribulose-phosphate 3-epimerase: EE896_01915.
5. From the product of step 3: D-Ribulose 5-phosphate <=> D-Ribose 5-phosphate. D-Ribose 5-phosphate <=> D-Ribulose 5-phosphate (R01056, EC 5.3.1.6). Catalysed by ribose 5-phosphate isomerase A: rpiA (EE896_03805).
6. D-Ribose 5-phosphate + D-Xylulose 5-phosphate <=> Sedoheptulose 7-phosphate + D-Glyceraldehyde 3-phosphate. Sedoheptulose 7-phosphate + D-Glyceraldehyde 3-phosphate <=> D-Ribose 5-phosphate + D-Xylulose 5-phosphate (R01641, EC 2.2.1.1). Catalysed by transketolase: tkt (EE896_03765), tkt (EE896_05370), EE896_11645, EE896_11650.
7. Sedoheptulose 7-phosphate + D-Glyceraldehyde 3-phosphate <=> D-Erythrose 4-phosphate + D-Fructose 6-phosphate (R08575, EC 2.2.1.2). Catalysed by transaldolase: tal (EE896_05375), tal (EE896_16240).
8. D-Erythrose 4-phosphate + D-Xylulose 5-phosphate <=> D-Fructose 6-phosphate + D-Glyceraldehyde 3-phosphate. D-Fructose 6-phosphate + D-Glyceraldehyde 3-phosphate <=> D-Erythrose 4-phosphate + D-Xylulose 5-phosphate (R01067, EC 2.2.1.1). Catalysed by transketolase: tkt, EE896_11645, EE896_11650.
9. D-Fructose 6-phosphate <=> alpha-D-Glucose 6-phosphate. alpha-D-Glucose 6-phosphate <=> D-Fructose 6-phosphate (R13199, EC 5.3.1.9). Catalysed by glucose-6-phosphate isomerase: EE896_17845.
10. alpha-D-Glucose 6-phosphate <=> beta-D-Glucose 6-phosphate (R02739, EC 5.3.1.9). Catalysed by glucose-6-phosphate isomerase: EE896_17845.

Formaldehyde assimilation, ribulose monophosphate pathway (module M00345, partly present):
1. D-Ribulose 5-phosphate + Formaldehyde <=> D-arabino-Hex-3-ulose 6-phosphate. Reaction R05338. No gene is listed for this step.
2. D-arabino-Hex-3-ulose 6-phosphate <=> D-Fructose 6-phosphate. Reaction R05339. No gene is listed for this step.
3. D-Fructose 6-phosphate => D-Fructose 1,6-bisphosphate. ATP + D-Fructose 6-phosphate <=> ADP + D-Fructose 1,6-bisphosphate (R00756, EC 2.7.1.11). Catalysed by 6-phosphofructokinase 1: pfkA (EE896_00780), EE896_09895.
4. D-Fructose 1,6-bisphosphate <=> D-Glyceraldehyde 3-phosphate. D-Fructose 1,6-bisphosphate <=> Glycerone phosphate + D-Glyceraldehyde 3-phosphate (R01068, EC 4.1.2.13). Catalysed by fructose-bisphosphate aldolase, class II: EE896_09880, fbaA (EE896_03780), EE896_16590.

Further reactions:
2-Dehydro-3-deoxy-6-phospho-D-gluconate <=> D-Glyceraldehyde 3-phosphate + Pyruvate (R05605, EC 4.1.2.14). Catalysed by 2-dehydro-3-deoxyphosphogluconate aldolase / (4S)-4-hydroxy-2-oxoglutarate aldolase: eda (EE896_08205).
D-Ribose 5-phosphate <=> 5-Phospho-alpha-D-ribose 1-diphosphate. ATP + D-Ribose 5-phosphate <=> AMP + 5-Phospho-alpha-D-ribose 1-diphosphate (R01049, EC 2.7.6.1). Catalysed by ribose-phosphate pyrophosphokinase: prs (EE896_11015).
2-Dehydro-3-deoxy-D-gluconate => 2-Dehydro-3-deoxy-6-phospho-D-gluconate. ATP + 2-Dehydro-3-deoxy-D-gluconate <=> ADP + 2-Dehydro-3-deoxy-6-phospho-D-gluconate (R01541, EC 2.7.1.45). Catalysed by 2-dehydro-3-deoxygluconokinase: EE896_00120, EE896_18445.
D-Xylulose 5-phosphate => D-Glyceraldehyde 3-phosphate. D-Xylulose 5-phosphate + Orthophosphate <=> Acetyl phosphate + D-Glyceraldehyde 3-phosphate + H2O (R01621, EC 4.1.2.9). Catalysed by xylulose-5-phosphate/fructose-6-phosphate phosphoketolase: EE896_01095.
D-Fructose 1,6-bisphosphate => D-Fructose 6-phosphate. D-Fructose 1,6-bisphosphate + H2O <=> D-Fructose 6-phosphate + Orthophosphate (R00762, EC 3.1.3.11). Catalysed by fructose-1,6-bisphosphatase II: glpX (EE896_00820); fructose-1,6-bisphosphatase I: EE896_02755.
alpha-D-Glucose 6-phosphate <=> beta-D-Fructose 6-phosphate (R02740, EC 5.3.1.9). Catalysed by glucose-6-phosphate isomerase: EE896_17845.
D-Gluconic acid => 6-Phospho-D-gluconate. ATP + D-Gluconic acid <=> ADP + 6-Phospho-D-gluconate (R01737, EC 2.7.1.12). Catalysed by gluconokinase: gntK (EE896_01655).
D-Gluconic acid <=> 2-Keto-D-gluconic acid. D-Gluconic acid + NADP+ <=> 2-Keto-D-gluconic acid + NADPH + H+ (R01739, EC 1.1.1.215). Catalysed by glyoxylate/hydroxypyruvate/2-ketogluconate reductase: ghrB (EE896_00110).
D-Gluconic acid => 2-Keto-D-gluconic acid. D-Gluconic acid + FAD <=> 2-Keto-D-gluconic acid + FADH2 (R01741, EC 1.1.99.3). Catalysed by gluconate 2-dehydrogenase alpha chain: EE896_16730, EE896_17540; gluconate 2-dehydrogenase gamma chain: EE896_16735, EE896_17545.
D-Ribose <=> D-Ribose 5-phosphate. ATP + D-Ribose <=> ADP + D-Ribose 5-phosphate (R01051, EC 2.7.1.15). Catalysed by ribokinase: EE896_09690, rbsK (EE896_00370), EE896_16770, rbsK (EE896_16360), EE896_04710.
alpha-D-Ribose 1-phosphate <=> D-Ribose 5-phosphate (R01057, EC 5.4.2.7). Catalysed by phosphopentomutase: deoB (EE896_03500).
beta-D-Glucose <=> D-Glucono-1,5-lactone. beta-D-Glucose + NAD+ <=> D-Glucono-1,5-lactone + NADH + H+ (R01520, EC 1.1.1.47). Catalysed by glucose 1-dehydrogenase: EE896_20275.
beta-D-Glucose <=> D-Glucono-1,5-lactone. beta-D-Glucose + NADP+ <=> D-Glucono-1,5-lactone + NADPH + H+ (R01521, EC 1.1.1.47). Catalysed by glucose 1-dehydrogenase: EE896_20275.
2-Deoxy-D-ribose 1-phosphate <=> 2-Deoxy-D-ribose 5-phosphate (R02749, EC 5.4.2.7). Catalysed by phosphopentomutase: deoB.
2-Deoxy-D-ribose 5-phosphate <=> D-Glyceraldehyde 3-phosphate. 2-Deoxy-D-ribose 5-phosphate <=> D-Glyceraldehyde 3-phosphate + Acetaldehyde (R01066, EC 4.1.2.4). Catalysed by deoxyribose-phosphate aldolase: deoC (EE896_03490).
Deoxyribose <=> 2-Deoxy-D-ribose 5-phosphate. 2-Deoxy-D-ribose 5-phosphate + ADP <=> Deoxyribose + ATP (R02750, EC 2.7.1.15, 2.7.1.229). Catalysed by ribokinase: EE896_09690, rbsK, EE896_16770, EE896_04710.
D-Glucose => D-Glucono-1,5-lactone. D-Glucose + Ubiquinone <=> D-Glucono-1,5-lactone + Ubiquinol (R06620, EC 1.1.5.2). Catalysed by quinoprotein glucose dehydrogenase: EE896_09720, EE896_19850, EE896_17465.
D-Ribose 1,5-bisphosphate => 5-Phospho-alpha-D-ribose 1-diphosphate. D-Ribose 1,5-bisphosphate + ATP <=> 5-Phospho-alpha-D-ribose 1-diphosphate + ADP (R06836, EC 2.7.4.23). Catalysed by ribose 1,5-bisphosphokinase: phnN (EE896_07490).

Modules complete in this genome:
Glucuronate degradation, glucuronate => pyruvate + glyceraldehyde-3P (M00061)
Pentose phosphate pathway (Pentose phosphate cycle) (M00004)
PRPP biosynthesis, ribose-5P => PRPP (M00005)
Pentose phosphate pathway, oxidative phase, glucose-6P => ribulose-5P (M00006)
Pentose phosphate pathway, non-oxidative phase, fructose-6P => ribose-5P (M00007)
Galacturonate degradation, bacteria, galacturonate => pyruvate + glyceraldehyde-3P (M00631)
